Guanine degradation in Roseinatronobacter ekhonensis

Class: Purine metabolism. Proteins placed by automatic annotation (unreviewed entries).

Sub-pathway: xanthine from guanine
Step 1 of 1: guanine deaminase (EC 3.5.4.3). Genes: guaD (ROE7235_01359, A0A3B0M881)
  guanine + H2O + H(+) = xanthine + NH4(+) [RHEA:14665]
